# Phosphotransferase system (PTS) - Erwinia tracheiphila
KEGG pathway etp02060
Organism: Erwinia tracheiphila (Prokaryotes > Bacteria > Enterobacteria > Erwinia)
Genes are placed on KEGG's reference pathway by orthology. The organism may not use every step.
Only part of this genome's gene assignments is listed here.
Class: Environmental Information Processing > Membrane transport

Interactions and regulation (reference wiring, genes placed by orthology):
* Key: -> activation, -| inhibition, => induced expression, =| repressed expression, --- binding, -+- dissociation, ..> indirect effect, -/- lost interaction, ... state change.
* ptsI -> ptsH (phosphorylation)
* ptsH -> the complex of crr + ptsG; nagE; crr; LU633_20585 [scrA]; bglF; LU633_00280 [mtlA]; the complex of ulaC + ulaB (phosphorylation)
* The complex of crr + ptsG is linked to D-Glucose 6-phosphate (relation type not given)
* nagE is linked to N-Acetyl-D-glucosamine 6-phosphate (relation type not given)
* crr is linked to Maltose 6'-phosphate/D-Glucose 6-phosphate (relation type not given)
* bglF is linked to Arbutin 6-phosphate/Salicin 6-phosphate (relation type not given)
* LU633_20585 [scrA] is linked to Sucrose 6-phosphate (relation type not given)
* crr is linked to Arbutin 6-phosphate/Salicin 6-phosphate/6-Phospho-beta-D-glucosyl-(1,4)-D-glucose (relation type not given)
* crr is linked to N-Acetylmuramic acid 6-phosphate (relation type not given)
* crr is linked to alpha,alpha'-Trehalose 6-phosphate (relation type not given)
* LU633_00280 [mtlA] is linked to D-Mannitol 1-phosphate (relation type not given)
* The complex of ulaC + ulaB is linked to L-Ascorbate 6-phosphate (relation type not given)
* ptsI -> fruB/ptsH (phosphorylation)
* fruB/ptsH -> fruA (phosphorylation)
* D-Glucose is linked to the complex of crr + ptsG (relation type not given)
* fruK is linked to beta-D-Fructose 1,6-bisphosphate (relation type not given)
* N-Acetyl-D-glucosamine is linked to nagE (relation type not given)
* Maltose/D-Glucose is linked to crr (relation type not given)
* ptsP -> npr (phosphorylation)
* npr -> ptsN (phosphorylation)
* Sucrose is linked to LU633_20585 [scrA] (relation type not given)
* Arbutin/Salicin is linked to bglF (relation type not given)
* Arbutin/Salicin/Cellobiose is linked to crr (relation type not given)
* Nitrogen is linked to ptsN (relation type not given)
* alpha,alpha-Trehalose is linked to crr (relation type not given)
* N-Acetylmuramate is linked to crr (relation type not given)
* Mannitol is linked to LU633_00280 [mtlA] (relation type not given)
* Ascorbate is linked to the complex of ulaC + ulaB (relation type not given)

Genes:
* fruK (LU633_07825): 1-phosphofructokinase [K00882; EC 2.7.1.56]
* bglF (LU633_12860): beta-glucoside PTS system EIICBA component [K02757; EC 2.7.1.-]
* fruA (LU633_07830): PTS fructose transporter subunit IIBC [K02770; EC 2.7.1.202]
* crr (LU633_18090): sugar PTS system EIIA component [K02777; EC 2.7.1.-]
* ptsG (LU633_10035): PTS glucose transporter subunit IIBC [K02779; EC 2.7.1.199]
* ptsH (LU633_18080): phosphocarrier protein HPr [K02784]
* LU633_00280: PTS mannitol transporter subunit IICBA [K02800; EC 2.7.1.197]
* nagE (LU633_08835): N-acetylglucosamine-specific PTS transporter subunit IIBC [K02804; EC 2.7.1.193]
* ptsN (LU633_03730): nitrogen PTS system EIIA component [K02806; EC 2.7.1.-]
* LU633_20585: sucrose-specific PTS transporter subunit IIBC [K02810; EC 2.7.1.211]
* ulaC (LU633_05475): PTS ascorbate transporter subunit IIA [K02821; EC 2.7.1.194]
* ulaB (LU633_05470): PTS ascorbate transporter subunit IIB [K02822; EC 2.7.1.194]
* ptsI (LU633_18085): phosphoenolpyruvate-protein phosphotransferase PtsI [K08483; EC 2.7.3.9]
* ptsP (LU633_18635): phosphoenolpyruvate--protein phosphotransferase [K08484; EC 2.7.3.9]
* npr (LU633_03720): phosphocarrier protein NPr [K08485]
* fruB (LU633_07820): fused PTS fructose transporter subunit IIA\/HPr protein [K11183; EC 2.7.1.202]
